Molybdopterin biosynthesis in Neobacillus cucumis

Class: Cofactor biosynthesis. Proteins placed by automatic annotation (unreviewed entries).

Member: molybdopterin molybdotransferase (EC 2.10.1.1). Genes: CVD27_17345 (A0A2N5HBQ6), CVD27_13085 (A0A2N5HEB9), CVD27_13090 (A0A2N5HEE9)
  adenylyl-molybdopterin + molybdate = Mo-molybdopterin + AMP + H(+) [RHEA:35047]
Member: GTP 3',8-cyclase (EC 4.1.99.22). Genes: moaA (CVD27_17355, A0A2N5HBQ7)
  GTP + AH2 + S-adenosyl-L-methionine = (8S)-3',8-cyclo-7,8-dihydroguanosine 5'-triphosphate + 5'-deoxyadenosine + L-methionine + A + H(+) [RHEA:49576]
Member: cyclic pyranopterin monophosphate synthase (EC 4.6.1.17). Genes: moaC (CVD27_02620, A0A2N5HTU7)
  (8S)-3',8-cyclo-7,8-dihydroguanosine 5'-triphosphate = cyclic pyranopterin phosphate + diphosphate [RHEA:49580]
Other members. Genes: CVD27_18560 (A0A2N5HAJ3), moaD (CVD27_15500, A0A2N5HCP6), moaD (CVD27_13100, A0A2N5HEC0)
